# Teichoic acid biosynthesis - Acetobacter oryzoeni
KEGG pathway aoy00552
Organism: Acetobacter oryzoeni (Prokaryotes > Bacteria > Alphaproteobacteria > Acetobacter)
Projected from a reference pathway through KEGG orthologs, so not all of it need apply to this organism.
Class: Metabolism > Glycan biosynthesis and metabolism

Teichoic acids (TAs) are a class of cell surface glycopolymers found in the cell wall of Gram-positive bacteria. They are anionic polymers consisting of glycerol phosphate (GroP) or ribitol phosphate (RboP) repeat units linked by phosphodiester bonds. There are two types of teichoic acids: wall teichoic acid (WTA), which is attached to peptidoglycan by a disaccharide linkage unit, and lipoteichoic acid (LTA), which is attached to the plasma membrane by the Glc-DAG anchor. The repat units of both WTA and LTA may further be modified by glycosyl residues and/or D-alanine esters, generating structural variations.

Reactions:
* di-trans,poly-cis-Undecaprenyl diphosphate => di-trans,poly-cis-Undecaprenyl phosphate. di-trans,poly-cis-Undecaprenyl diphosphate + H2O <=> di-trans,poly-cis-Undecaprenyl phosphate + Orthophosphate (R05627, EC 3.6.1.27). Catalysed by undecaprenyl-diphosphatase: EOV40_005250.
